Thiamine diphosphate biosynthesis in Pullulanibacillus camelliae

Class: Cofactor biosynthesis. Proteins placed by automatic annotation (unreviewed entries).

Sub-pathway: 4-methyl-5-(2-phosphoethyl)-thiazole from 5-(2-hydroxyethyl)-4-methylthiazole
Step 1 of 1: hydroxyethylthiazole kinase (EC 2.7.1.50). Genes: thiM (GCM10011391_34750, A0A8J2YLW4)
  5-(2-hydroxyethyl)-4-methylthiazole + ATP = 4-methyl-5-(2-phosphooxyethyl)-thiazole + ADP + H(+) [RHEA:24212]

Sub-pathway: thiamine phosphate from 4-amino-2-methyl-5-diphosphomethylpyrimidine and 4-methyl-5-(2-phosphoethyl)-thiazole
Step 1 of 1: thiamine phosphate synthase (EC 2.5.1.3). Genes: thiE (GCM10011391_34740, A0A8J2YLD0)
  4-methyl-5-(2-phosphooxyethyl)-thiazole + 4-amino-2-methyl-5-(diphosphooxymethyl)pyrimidine + H(+) = thiamine phosphate + diphosphate [RHEA:22328]
  2-(2-carboxy-4-methylthiazol-5-yl)ethyl phosphate + 4-amino-2-methyl-5-(diphosphooxymethyl)pyrimidine + 2 H(+) = thiamine phosphate + CO2 + diphosphate [RHEA:47848]
  2-[(2R,5Z)-2-carboxy-4-methylthiazol-5(2H)-ylidene]ethyl phosphate + 4-amino-2-methyl-5-(diphosphooxymethyl)pyrimidine + 2 H(+) = thiamine phosphate + CO2 + diphosphate [RHEA:47844]

Not placed at a step:
Member: glycine oxidase (EC 1.4.3.19). Genes: goxB (GCM10011391_09880, A0A8J2YD96)
  glycine + O2 + H2O = glyoxylate + H2O2 + NH4(+) [RHEA:11532]
Member: tRNA uracil 4-sulfurtransferase (EC 2.8.1.4). Genes: thiI (GCM10011391_33750, A0A8J2YM26)
  [ThiI sulfur-carrier protein]-S-sulfanyl-L-cysteine + a uridine in tRNA + 2 reduced [2Fe-2S]-[ferredoxin] + ATP + H(+) = [ThiI sulfur-carrier protein]-L-cysteine + a 4-thiouridine in tRNA + 2 oxidized [2Fe-2S]-[ferredoxin] + AMP + diphosphate [RHEA:24176]
  [ThiS sulfur-carrier protein]-C-terminal Gly-Gly-AMP + S-sulfanyl-L-cysteinyl-[cysteine desulfurase] + AH2 = [ThiS sulfur-carrier protein]-C-terminal-Gly-aminoethanethioate + L-cysteinyl-[cysteine desulfurase] + A + AMP + 2 H(+) [RHEA:43340]
Member: thiazole synthase (EC 2.8.1.10). Genes: thiG (GCM10011391_09860, A0A8J2YFM6)
  [ThiS sulfur-carrier protein]-C-terminal-Gly-aminoethanethioate + 2-iminoacetate + 1-deoxy-D-xylulose 5-phosphate = [ThiS sulfur-carrier protein]-C-terminal Gly-Gly + 2-[(2R,5Z)-2-carboxy-4-methylthiazol-5(2H)-ylidene]ethyl phosphate + 2 H2O + H(+) [RHEA:26297]
Member: aminopyrimidine aminohydrolase (EC 3.5.99.2). Genes: tenA (GCM10011391_24300, A0A8J3DWY9)
  4-amino-5-aminomethyl-2-methylpyrimidine + H2O = 4-amino-5-hydroxymethyl-2-methylpyrimidine + NH4(+) [RHEA:31799]
  thiamine + H2O = 5-(2-hydroxyethyl)-4-methylthiazole + 4-amino-5-hydroxymethyl-2-methylpyrimidine + H(+) [RHEA:17509]
